One subsystem of AGORA2 Stenotrophomonas maltophilia ATCC 19867, a genome-scale metabolic model of Stenotrophomonas maltophilia ATCC 19867, version 2.01: 14 reactions and 14 genes.

- D-ribulose 5-phosphate(2-) -> 3,4-dihydroxy-2-butanone 4-phosphate + Formate + H+ in the cytosol. 3,4-Dihydroxy-2-butanone-4-phosphate synthase (EC 4.1.99.12), encoded by 1279018.3."1368_6.peg or 1279018.3.2171_6".peg.
- 4-(1-D-Ribitylamino)-5-aminouracil + 3,4-dihydroxy-2-butanone 4-phosphate -> 6,7-Dimethyl-8-(1-D-ribityl)lumazine + 2 H2O + phosphate in the cytosol. riboflavin synthase (EC 2.5.1.9), encoded by 1279018.3.1369_8.peg.
- 2 6,7-Dimethyl-8-(1-D-ribityl)lumazine -> 4-(1-D-Ribitylamino)-5-aminouracil + Riboflavin in the cytosol. riboflavin synthase (EC 2.5.1.9), encoded by 1279018.3.1367_10.peg.
- ATP + Riboflavin -> ADP + FMN + H+ in the cytosol. Riboflavin Kinase (EC 2.7.1.26), encoded by 1279018.3.3527_17_19.peg.
- ATP + FMN + H+ -> FAD + Diphosphate in the cytosol. FMN Adenylyltransferase (EC 2.7.7.2), encoded by 1279018.3.3527_17_19.peg.
- FMN + H+ + NADH -> Reduced FMN + NAD+ in the cytosol. FMN reductase (EC 1.5.1.29), encoded by msuE or G370_RS0109645 or msuE or msuE or msuE.
- 2,5-Diamino-6-(ribosylamino)-4-(3H)-pyrimidinone 5-phosphate + H2O + H+ -> 5-Amino-6-(5-phosphoribosylamino)uracil + Ammonium in the cytosol. diaminohydroxyphosphoribosylaminopryrimidine deaminase (25drapp) (EC 3.5.4.26), encoded by 1279018.3.1364_2_5.peg.
- 5-Amino-6-(5-phosphoribosylamino)uracil + H+ + NADPH -> 5-Amino-6-(5-phosphoribitylamino)uracil + NADP+ in the cytosol. 5-amino-6-(5-phosphoribosylamino)uracil reductase (EC 1.1.1.193), encoded by 1279018.3.1364_2_5.peg.
- 5-Amino-6-(5-phosphoribitylamino)uracil + H2O -> 4-(1-D-Ribitylamino)-5-aminouracil + phosphate in the cytosol. pyrimidine phosphatase (EC 3.1.3.-), encoded by otsB.
- 4 Fe2+ + 4 H+ + O2 -> 4 Fe3+ + 2 H2O in the cytosol. Ferroxidase (EC 1.16.3.1), encoded by G370_RS0107905.
- GTP + 3 H2O -> 2,5-Diamino-6-hydroxy-4-(5-phosphoribosylamino)-pyrimidine + Formate + 2 H+ + Diphosphate in the cytosol. GTP cyclohydrolase II (EC 3.5.4.25), encoded by 1279018.3."1368_6.peg or 1279018.3.2171_6".peg.
- 2,5-Diamino-6-hydroxy-4-(5-phosphoribosylamino)-pyrimidine + H2O + H+ -> 5-Amino-6-(5-phosphoribosylamino)uracil + Ammonium in the cytosol. diaminohydroxyphosphoribosylaminopyrimidine deaminase (EC 3.5.4.26), encoded by ribD and ribD.
- ATP + GTP -> AMP + Guanosine 3-diphosphate 5-triphosphate + H+ in the cytosol. GTP diphosphokinase (EC 2.7.6.5), encoded by G370_RS0118840 or G370_RS0107890.
- H2O + NMN -> phosphate + N-Ribosylnicotinamide in the cytosol. 5-Nucleotidase (dTMP) (EC 3.1.3.35, 3.1.3.5, 3.1.3.89), encoded by G370_RS0109470 or G370_RS0109470.

Subsystem: Vitamin B2 metabolism